Regulation of seed germination and coleoptile growth under submergence and normal gravity environment

Organism: Humulus lupulus var. lupulus
Source: Plant Reactome R-HLP-9826782; GO: gravitropism (GO:0009630)

Inferred computationally, by protein orthology, from the curated rice pathway; names of forms and residue numbers follow that pathway's proteins.

Part of: Gravitropism under normal or artificial gravity environments

Steps (the source gives no order; links and order are inferred where one step's product is used by another):

Reaction 1: Expression of OSH1
Outputs: Homologues of OSH1
Location: nucleoplasm
Where:
  Homologues of OSH1 = any of HUMLU_pri_005448F.g10.t1, HUMLU_pri_003034F.g4.t1, HUMLU_pri_008167F.g2.t1, HUMLU_pri_003123F.g8.t1, HUMLU_pri_005208F.g27.t1
Next: step 2

Reaction 2: Expression of OSJAZ3
Outputs: Homologues of OSJAZ3
Location: nucleoplasm
Activated by: Homologues of OSH1 | Homologues of DREB1G
Where:
  Homologues of OSJAZ3 = any of OSJAZ3 (HUMLU_pri_003855F.g19.t4), OSJAZ3 (HUMLU_pri_000848F.g64.t1), OSJAZ3 (HUMLU_pri_000119F.g16.t1), OSJAZ3 (HUMLU_pri_001270F.g22.t1)
  Homologues of DREB1G = any of DREB1G (HUMLU_pri_005124F.g5.t1), DREB1G (HUMLU_pri_000659F.g7.t1), DREB1G (HUMLU_pri_000440F.g7.t1), DREB1G (HUMLU_pri_000440F.g9.t1), DREB1G (HUMLU_pri_000659F.g5.t1), DREB1G (HUMLU_pri_000440F.g8.t1), DREB1G (HUMLU_pri_007328F.g5.t1), DREB1G (HUMLU_pri_000659F.g6.t1), DREB1G (HUMLU_pri_000440F.g4.t1), DREB1G (HUMLU_pri_005124F.g7.t1), DREB1G (HUMLU_pri_002514F.g7.t1), DREB1G (HUMLU_pri_000659F.g10.t1), DREB1G (HUMLU_pri_000659F.g4.t1), DREB1G (HUMLU_pri_000440F.g1.t1), DREB1G (HUMLU_pri_002884F.g35.t1), DREB1G (HUMLU_pri_000161F.g31.t1), DREB1G (HUMLU_pri_005146F.g20.t1)

Reaction 3: Expression of OSMYB2
Outputs: Homologues of OSMYB2
Location: nucleoplasm
Where:
  Homologues of OSMYB2 = any of HUMLU_pri_000063F.g63.t1, HUMLU_pri_004483F.g3.t2, HUMLU_pri_000581F.g7.t2

Genes (29): HUMLU_pri_000063F.g63.t1, HUMLU_pri_000119F.g16.t1, HUMLU_pri_000161F.g31.t1, HUMLU_pri_000440F.g1.t1, HUMLU_pri_000440F.g4.t1, HUMLU_pri_000440F.g7.t1, HUMLU_pri_000440F.g8.t1, HUMLU_pri_000440F.g9.t1, HUMLU_pri_000581F.g7.t2, HUMLU_pri_000659F.g10.t1, HUMLU_pri_000659F.g4.t1, HUMLU_pri_000659F.g5.t1, HUMLU_pri_000659F.g6.t1, HUMLU_pri_000659F.g7.t1, HUMLU_pri_000848F.g64.t1, HUMLU_pri_001270F.g22.t1, HUMLU_pri_002514F.g7.t1, HUMLU_pri_002884F.g35.t1, HUMLU_pri_003034F.g4.t1, HUMLU_pri_003123F.g8.t1, HUMLU_pri_003855F.g19.t4, HUMLU_pri_004483F.g3.t2, HUMLU_pri_005124F.g5.t1, HUMLU_pri_005124F.g7.t1, HUMLU_pri_005146F.g20.t1, HUMLU_pri_005208F.g27.t1, HUMLU_pri_005448F.g10.t1, HUMLU_pri_007328F.g5.t1, HUMLU_pri_008167F.g2.t1